N(7)-methylguanine-tRNA biosynthesis in Actinomyces glycerinitolerans

Class: tRNA modification. Proteins placed by automatic annotation (unreviewed entries).

Member: tRNA (guanine(46)-N(7))-methyltransferase (EC 2.1.1.33). Genes: trmB (ACGLYG10_2099, A0A1M4S0X6)
  guanosine(46) in tRNA + S-adenosyl-L-methionine = N(7)-methylguanosine(46) in tRNA + S-adenosyl-L-homocysteine [RHEA:42708]
